RNA processing > RNA surveillance > mRNA deadenylation-dependent decay > mRNA decapping complex > scaffold component VCS
Brassica oleracea, MapMan bin assignment (PLAZA 5.0)

Identifier: 16.4.2.2.4
Parent bin: RNA processing > RNA surveillance > mRNA deadenylation-dependent decay > mRNA decapping complex

Genes assigned to this bin (2):
- BolC5t34127H
- BolC5t34138H
